Organism: Davidia involucrata
Source: MapMan bin assignment (PLAZA 5.0)

Nitrogen assimilation (51):
Dinv03422, Dinv03539, Dinv03541, Dinv06491, Dinv09721, Dinv10486, Dinv12375, Dinv14232, Dinv14578, Dinv14735, Dinv15256, Dinv16315, Dinv16502, Dinv16895, Dinv19046, Dinv19852, Dinv20592, Dinv21124, Dinv22030, Dinv24815, Dinv25305, Dinv27378, Dinv28184, Dinv29294, Dinv29970,
Dinv29971, Dinv30260, Dinv30399, Dinv33464, Dinv34532, Dinv34695, Dinv34696, Dinv35322, Dinv35777, Dinv36650, Dinv37015, Dinv37495, Dinv37933, Dinv38364, Dinv38519, Dinv38653, Dinv38810, Dinv39118, Dinv39336, Dinv39871, Dinv39872, Dinv41781, Dinv42160, Dinv43618, Dinv44467,
Dinv44905

Sulfur assimilation (13):
Dinv22252, Dinv04051, Dinv36252, Dinv39506, Dinv26927, Dinv44587, Dinv22171, Dinv33343, Dinv40768, Dinv37017, Dinv14054, Dinv44588, Dinv13902

Phosphorus assimilation (42):
Dinv05277, Dinv07560, Dinv07657, Dinv07948, Dinv11509, Dinv11907, Dinv14118, Dinv14423, Dinv15949, Dinv16390, Dinv16540, Dinv16680, Dinv16682, Dinv18247, Dinv19701, Dinv19702, Dinv21863, Dinv22411, Dinv27046, Dinv27047, Dinv27075, Dinv27424, Dinv28340, Dinv29592, Dinv29865,
Dinv29868, Dinv30588, Dinv31274, Dinv31984, Dinv33779, Dinv33780, Dinv33782, Dinv33783, Dinv34123, Dinv34125, Dinv34504, Dinv34619, Dinv36523, Dinv38109, Dinv40562, Dinv41507, Dinv44117

Metal homeostasis (84):
Dinv09593, Dinv27229, Dinv18924, Dinv02054, Dinv16876, Dinv28393, Dinv09356, Dinv42402, Dinv10589, Dinv26370, Dinv43366, Dinv24445, Dinv37106, Dinv09479, Dinv11716, Dinv28683, Dinv19609, Dinv19946, Dinv43752, Dinv23075, Dinv30977, Dinv27204, Dinv13446, Dinv38538, Dinv08189,
Dinv27146, Dinv38341, Dinv32505, Dinv25280, Dinv21775, Dinv42735, Dinv36999, Dinv06119, Dinv15696, Dinv15761, Dinv14131, Dinv22312, Dinv35366, Dinv17069, Dinv43084, Dinv43844, Dinv27037, Dinv24541, Dinv30894, Dinv44443, Dinv06781, Dinv10910, Dinv38692, Dinv26986, Dinv20802,
Dinv10266, Dinv12050, Dinv33323, Dinv03968, Dinv18072, Dinv41912, Dinv39558, Dinv09659, Dinv33630, Dinv43328, Dinv26987, Dinv25647, Dinv43013, Dinv10159, Dinv24542, Dinv15190, Dinv17846, Dinv31896, Dinv23882, Dinv30895, Dinv40090, Dinv34307, Dinv12145, Dinv04954, Dinv00922,
Dinv16219, Dinv44296, Dinv16045, Dinv36262, Dinv02280, Dinv18538, Dinv41887, Dinv24548, Dinv29237

MapMan bin: Nutrient uptake
Identifier: 25
Child terms with annotated genes: Nutrient uptake > nitrogen assimilation (51); Nutrient uptake > sulfur assimilation (13); Nutrient uptake > phosphorus assimilation (42); Nutrient uptake > metal homeostasis (84)
